Organism: Methanofollis formosanus. Proteins placed by automatic annotation (unreviewed entries).

Sub-pathway: succinate from succinyl-CoA (ligase route)
Step 1 of 1: succinate--CoA ligase (ADP-forming) (EC 6.2.1.5); succinate--CoA ligase (GDP-forming) (EC 6.2.1.4). Genes: sucC (E2N92_11985, A0A8G1A3V2), sucD (E2N92_11980, A0A8G1A462)
  succinate + ATP + CoA = succinyl-CoA + ADP + phosphate [RHEA:17661]
  GTP + succinate + CoA = succinyl-CoA + GDP + phosphate [RHEA:22120]

Pathway: tricarboxylic acid cycle (carbohydrate metabolism) in Methanofollis formosanus.
